Organism: Palleronia pelagia. Proteins placed by automatic annotation (unreviewed entries).

Member: glucose-1-phosphate adenylyltransferase (EC 2.7.7.27). Genes: glgC (SAMN04488011_101617, A0A1H8BIQ4)
  alpha-D-glucose 1-phosphate + ATP + H(+) = ADP-alpha-D-glucose + diphosphate [RHEA:12120]
Member: starch synthase (EC 2.4.1.21). Genes: glgA (SAMN04488011_101618, A0A1H8BK18)
  [(1->4)-alpha-D-glucosyl](n) + ADP-alpha-D-glucose = [(1->4)-alpha-D-glucosyl](n+1) + ADP + H(+) [RHEA:18189]
Other members. Genes: glgB (SAMN04488011_101616, A0A1H8BIW5)

Pathway: glycogen biosynthesis (glycan biosynthesis) in Palleronia pelagia.
